L-tryptophan biosynthesis in Catellatospora chokoriensis

Class: Amino-acid biosynthesis. Proteins placed by automatic annotation (unreviewed entries).

Sub-pathway: L-tryptophan from chorismate
Step 1 of 5: anthranilate synthase (EC 4.1.3.27). Genes: trpE (Cch02nite_02680, A0A8J3JZX0)
  chorismate + L-glutamine = anthranilate + pyruvate + L-glutamate + H(+) [RHEA:21732]
Step 2 of 5: anthranilate phosphoribosyltransferase (EC 2.4.2.18). Genes: trpD1 (Cch02nite_04340, A0A8J3NQG2), trpD (Cch02nite_23150, A0A8J3NQU6)
  N-(5-phospho-beta-D-ribosyl)anthranilate + diphosphate = 5-phospho-alpha-D-ribose 1-diphosphate + anthranilate [RHEA:11768]
Step 3 of 5: phosphoribosylanthranilate isomerase (EC 5.3.1.24). Genes: trpF (Cch02nite_56480, A0A8J3K178)
  N-(5-phospho-beta-D-ribosyl)anthranilate = 1-(2-carboxyphenylamino)-1-deoxy-D-ribulose 5-phosphate [RHEA:21540]
Step 4 of 5: indole-3-glycerol-phosphate synthase (EC 4.1.1.48). Genes: trpC (Cch02nite_02650, A0A8J3JTP5)
  1-(2-carboxyphenylamino)-1-deoxy-D-ribulose 5-phosphate + H(+) = (1S,2R)-1-C-(indol-3-yl)glycerol 3-phosphate + CO2 + H2O [RHEA:23476]
Step 5 of 5: tryptophan synthase (EC 4.2.1.20). Genes: trpA_1 (Cch02nite_02630, A0A8J3JQR8), trpB_1 (Cch02nite_02640, A0A8J3JXA6), trpB_2 (Cch02nite_57330, A0A8J3KBX2), trpA_2 (Cch02nite_57340, A0A8J3NTS2)
  (1S,2R)-1-C-(indol-3-yl)glycerol 3-phosphate + L-serine = D-glyceraldehyde 3-phosphate + L-tryptophan + H2O [RHEA:10532]
